Pentose phosphate pathway - Agromyces mangrovi Wang et al. 2018
KEGG pathway amav00030
Organism: Agromyces mangrovi Wang et al. 2018 (Prokaryotes > Bacteria > Actinomycetota > Agromyces)
Genes are placed on KEGG's reference pathway by orthology. The organism may not use every step.
Class: Metabolism > Carbohydrate metabolism

[Pentose phosphate pathway (Pentose phosphate cycle) (module M00004, complete in this genome)]
Step 1: beta-D-Glucose 6-phosphate => D-Glucono-1,5-lactone 6-phosphate. beta-D-Glucose 6-phosphate + NADP+ <=> D-Glucono-1,5-lactone 6-phosphate + NADPH + H+ (R02736, EC 1.1.1.363, 1.1.1.49). Catalysed by glucose-6-phosphate 1-dehydrogenase: zwf_1 (GCM10025877_05340), zwf_2 (GCM10025877_34040). Alternatively: beta-D-Glucose 6-phosphate + NAD+ <=> D-Glucono-1,5-lactone 6-phosphate + NADH + H+ (R10907, EC 1.1.1.363). Catalysed by glucose-6-phosphate 1-dehydrogenase: zwf_1, zwf_2.
Step 2: D-Glucono-1,5-lactone 6-phosphate => 6-Phospho-D-gluconate. D-Glucono-1,5-lactone 6-phosphate + H2O <=> 6-Phospho-D-gluconate (R02035, EC 3.1.1.31). Catalysed by 6-phosphogluconolactonase: pgl (GCM10025877_34060); 6-phosphogluconolactonase: GCM10025877_05940.
Step 3: 6-Phospho-D-gluconate => D-Ribulose 5-phosphate. 6-Phospho-D-gluconate + NADP+ <=> D-Ribulose 5-phosphate + CO2 + NADPH + H+ (R01528, EC 1.1.1.44). Catalysed by 6-phosphogluconate dehydrogenase: gnd_1 (GCM10025877_04840), gnd_2 (GCM10025877_15840). Alternatively: 6-Phospho-D-gluconate + NAD+ <=> D-Ribulose 5-phosphate + CO2 + NADH + H+ (R10221, EC 1.1.1.343). Catalysed by 6-phosphogluconate dehydrogenase: gnd_1, gnd_2.
Step 4: D-Ribulose 5-phosphate <=> D-Xylulose 5-phosphate (R01529, EC 5.1.3.1). Catalysed by ribulose-phosphate 3-epimerase: GCM10025877_34410.
Step 5: From the product of step 3: D-Ribulose 5-phosphate <=> D-Ribose 5-phosphate. D-Ribose 5-phosphate <=> D-Ribulose 5-phosphate (R01056, EC 5.3.1.6). Catalysed by ribose 5-phosphate isomerase B: GCM10025877_00880, GCM10025877_18520.
Step 6: D-Ribose 5-phosphate + D-Xylulose 5-phosphate <=> Sedoheptulose 7-phosphate + D-Glyceraldehyde 3-phosphate. Sedoheptulose 7-phosphate + D-Glyceraldehyde 3-phosphate <=> D-Ribose 5-phosphate + D-Xylulose 5-phosphate (R01641, EC 2.2.1.1). Catalysed by transketolase: tktA (GCM10025877_34010).
Step 7: Sedoheptulose 7-phosphate + D-Glyceraldehyde 3-phosphate <=> D-Erythrose 4-phosphate + D-Fructose 6-phosphate (R08575, EC 2.2.1.2). Catalysed by transaldolase: talA (GCM10025877_34020).
Step 8: D-Erythrose 4-phosphate + D-Xylulose 5-phosphate <=> D-Fructose 6-phosphate + D-Glyceraldehyde 3-phosphate. D-Fructose 6-phosphate + D-Glyceraldehyde 3-phosphate <=> D-Erythrose 4-phosphate + D-Xylulose 5-phosphate (R01067, EC 2.2.1.1). Catalysed by transketolase: tktA.
Step 9: D-Fructose 6-phosphate <=> alpha-D-Glucose 6-phosphate. alpha-D-Glucose 6-phosphate <=> D-Fructose 6-phosphate (R13199, EC 5.3.1.9). Catalysed by glucose-6-phosphate isomerase: pgi (GCM10025877_34030).
Step 10: alpha-D-Glucose 6-phosphate <=> beta-D-Glucose 6-phosphate (R02739, EC 5.3.1.9). Catalysed by glucose-6-phosphate isomerase: pgi.

[Formaldehyde assimilation, ribulose monophosphate pathway (module M00345, partly present)]
Step 1: D-Ribulose 5-phosphate + Formaldehyde <=> D-arabino-Hex-3-ulose 6-phosphate. Reaction R05338. No gene is listed for this step.
Step 2: D-arabino-Hex-3-ulose 6-phosphate <=> D-Fructose 6-phosphate. Reaction R05339. No gene is listed for this step.
Step 3: D-Fructose 6-phosphate => D-Fructose 1,6-bisphosphate. ATP + D-Fructose 6-phosphate <=> ADP + D-Fructose 1,6-bisphosphate (R00756, EC 2.7.1.11). Catalysed by ATP-dependent phosphofructokinase / diphosphate-dependent phosphofructokinase: pfkA (GCM10025877_29380).
Step 4: D-Fructose 1,6-bisphosphate <=> D-Glyceraldehyde 3-phosphate. D-Fructose 1,6-bisphosphate <=> Glycerone phosphate + D-Glyceraldehyde 3-phosphate (R01068, EC 4.1.2.13). Catalysed by fructose-bisphosphate aldolase, class II: fba (GCM10025877_04310), GCM10025877_21380.

[Further reactions]
* 2-Dehydro-3-deoxy-6-phospho-D-gluconate <=> D-Glyceraldehyde 3-phosphate + Pyruvate (R05605, EC 4.1.2.14). Catalysed by 2-dehydro-3-deoxyphosphogluconate aldolase / (4S)-4-hydroxy-2-oxoglutarate aldolase: eda (GCM10025877_10230).
* D-Ribose 5-phosphate <=> 5-Phospho-alpha-D-ribose 1-diphosphate. ATP + D-Ribose 5-phosphate <=> AMP + 5-Phospho-alpha-D-ribose 1-diphosphate (R01049, EC 2.7.6.1). Catalysed by ribose-phosphate pyrophosphokinase: prs (GCM10025877_04940).
* 2-Dehydro-3-deoxy-D-gluconate => 2-Dehydro-3-deoxy-6-phospho-D-gluconate. ATP + 2-Dehydro-3-deoxy-D-gluconate <=> ADP + 2-Dehydro-3-deoxy-6-phospho-D-gluconate (R01541, EC 2.7.1.45). Catalysed by 2-dehydro-3-deoxygluconokinase: GCM10025877_10240.
* D-Xylulose 5-phosphate => D-Glyceraldehyde 3-phosphate. D-Xylulose 5-phosphate + Orthophosphate <=> Acetyl phosphate + D-Glyceraldehyde 3-phosphate + H2O (R01621, EC 4.1.2.9). Catalysed by xylulose-5-phosphate/fructose-6-phosphate phosphoketolase: GCM10025877_09430.
* D-Fructose 6-phosphate <=> D-Fructose 1,6-bisphosphate. Diphosphate + D-Fructose 6-phosphate <=> Orthophosphate + D-Fructose 1,6-bisphosphate (R00764, EC 2.7.1.90). Catalysed by ATP-dependent phosphofructokinase / diphosphate-dependent phosphofructokinase: pfkA.
* D-Fructose 1,6-bisphosphate => D-Fructose 6-phosphate. D-Fructose 1,6-bisphosphate + H2O <=> D-Fructose 6-phosphate + Orthophosphate (R00762, EC 3.1.3.11). Catalysed by fructose-1,6-bisphosphatase II: GCM10025877_04290, GCM10025877_04300, GCM10025877_16980.
* alpha-D-Glucose 6-phosphate <=> beta-D-Fructose 6-phosphate (R02740, EC 5.3.1.9). Catalysed by glucose-6-phosphate isomerase: pgi.
* D-Gluconic acid => 6-Phospho-D-gluconate. ATP + D-Gluconic acid <=> ADP + 6-Phospho-D-gluconate (R01737, EC 2.7.1.12). Catalysed by gluconokinase: aroK_2 (GCM10025877_09450).
* D-Glucono-1,5-lactone => D-Gluconic acid. D-Glucono-1,5-lactone + H2O <=> D-Gluconic acid (R01519, EC 3.1.1.17). Catalysed by gluconolactonase: GCM10025877_18580.
* D-Ribose <=> D-Ribose 5-phosphate. ATP + D-Ribose <=> ADP + D-Ribose 5-phosphate (R01051, EC 2.7.1.15). Catalysed by ribokinase: rbsK (GCM10025877_13030).
* alpha-D-Ribose 1-phosphate <=> D-Ribose 5-phosphate (R01057, EC 5.4.2.2). Catalysed by phosphoglucomutase: pgm (GCM10025877_18850).
* 2-Deoxy-D-ribose 5-phosphate <=> D-Glyceraldehyde 3-phosphate. 2-Deoxy-D-ribose 5-phosphate <=> D-Glyceraldehyde 3-phosphate + Acetaldehyde (R01066, EC 4.1.2.4). Catalysed by deoxyribose-phosphate aldolase: GCM10025877_29310.
* Deoxyribose <=> 2-Deoxy-D-ribose 5-phosphate. 2-Deoxy-D-ribose 5-phosphate + ADP <=> Deoxyribose + ATP (R02750, EC 2.7.1.15). Catalysed by ribokinase: rbsK.

[Modules complete in this genome]
* Glucuronate degradation, glucuronate => pyruvate + glyceraldehyde-3P (M00061)
* Pentose phosphate pathway (Pentose phosphate cycle) (M00004)
* PRPP biosynthesis, ribose-5P => PRPP (M00005)
* Pentose phosphate pathway, oxidative phase, glucose-6P => ribulose-5P (M00006)
* Pentose phosphate pathway, non-oxidative phase, fructose-6P => ribose-5P (M00007)
